Organism: Chromatocurvus halotolerans. Proteins placed by automatic annotation (unreviewed entries).

Sub-pathway: lipid IV(A) from (3R)-3-hydroxytetradecanoyl-[acyl-carrier-protein] and UDP-N-acetyl-alpha-D-glucosamine
Step 1 of 6: acyl-[acyl-carrier-protein]--UDP-N-acetylglucosamine O-acyltransferase (EC 2.3.1.129). Genes: lpxA (EV688_106104, A0A4R2KQB8)
  a (3R)-hydroxyacyl-[ACP] + UDP-N-acetyl-alpha-D-glucosamine = a UDP-3-O-[(3R)-3-hydroxyacyl]-N-acetyl-alpha-D-glucosamine + holo-[ACP] [RHEA:67812]
Step 2 of 6: UDP-3-O-acyl-N-acetylglucosamine deacetylase (EC 3.5.1.108). Genes: lpxC (EV688_105151, A0A4V2SBN6)
  a UDP-3-O-[(3R)-3-hydroxyacyl]-N-acetyl-alpha-D-glucosamine + H2O = a UDP-3-O-[(3R)-3-hydroxyacyl]-alpha-D-glucosamine + acetate [RHEA:67816]
Step 4 of 6: UDP-2,3-diacylglucosamine diphosphatase (EC 3.6.1.54). Genes: lpxH (EV688_107104, A0A4R2KWP6)
  UDP-2-N,3-O-bis[(3R)-3-hydroxytetradecanoyl]-alpha-D-glucosamine + H2O = 2-N,3-O-bis[(3R)-3-hydroxytetradecanoyl]-alpha-D-glucosaminyl 1-phosphate + UMP + 2 H(+) [RHEA:25213]
Step 6 of 6: tetraacyldisaccharide 4'-kinase (EC 2.7.1.130). Genes: lpxK (EV688_107151, A0A4R2KWS3)
  a lipid A disaccharide + ATP = a lipid IVA + ADP + H(+) [RHEA:67840]

Pathway: lipid IV(A) biosynthesis (glycolipid biosynthesis) in Chromatocurvus halotolerans.
